Pathway: Thiamine metabolism - Alexandromys fortis (reed vole)
KEGG pathway mfot00730
Organism: Alexandromys fortis (reed vole) (Eukaryotes > Animals > Mammals > Rodents)
Projected from a reference pathway through KEGG orthologs, so not all of it need apply to this organism.
Class: Metabolism > Metabolism of cofactors and vitamins

## Reactions
  Thiamin monophosphate => Thiamine. Thiamin monophosphate + H2O <=> Thiamine + Orthophosphate (R02135, EC 3.1.3.1, 3.1.3.2). Catalysed by alkaline phosphatase: 126489089, 126489090, 126489091, 126489101, Alpl (126508503); low molecular weight phosphotyrosine protein phosphatase: Acp1 (126491111), 126508770.
  Thiamine => Thiamin diphosphate. ATP + Thiamine <=> AMP + Thiamin diphosphate (R00619, EC 2.7.6.2). Catalysed by thiamine pyrophosphokinase: Tpk1 (126515079).
  Thiamin diphosphate => Thiamin monophosphate. Thiamin diphosphate + H2O <=> Thiamin monophosphate + Orthophosphate (R00615, EC 3.6.1.15). Catalysed by nucleoside-triphosphatase: Ntpcr (126504703).
  Thiamin triphosphate => Thiamin diphosphate. Thiamin triphosphate + H2O <=> Thiamin diphosphate + Orthophosphate (R00618, EC 3.6.1.28). Catalysed by thiamine-triphosphatase: Thtpa (126490881).
  Thiamin diphosphate => Thiamin triphosphate. Thiamin diphosphate + ADP <=> Thiamin triphosphate + AMP (R11319, EC 2.7.4.3). Catalysed by adenylate kinase: 126490371, Ak4 (126497900), Ak5 (126506170), Ak2 (126508141), Ak7 (126509134), Ak8 (126509277), Ak1 (126509409).
  [Enzyme]-cysteine + L-Cysteine => [Enzyme]-S-sulfanylcysteine. [Enzyme]-cysteine + L-Cysteine <=> [Enzyme]-S-sulfanylcysteine + L-Alanine (R07460, EC 2.8.1.7). Catalysed by cysteine desulfurase: Nfs1 (126506821).
